Organism: Roseovarius litorisediminis. Proteins placed by automatic annotation (unreviewed entries).

Sub-pathway: FMN from riboflavin (ATP route)
Step 1 of 1: riboflavin kinase (EC 2.7.1.26); FAD synthase (EC 2.7.7.2). Genes: ribF (PEL8287_01139, A0A1Y5RT30)
  riboflavin + ATP = FMN + ADP + H(+) [RHEA:14357]
  FMN + ATP + H(+) = FAD + diphosphate [RHEA:17237]

Pathway: FMN biosynthesis (cofactor biosynthesis) in Roseovarius litorisediminis.
